EMBL GEMs Tenacibaculum holothuriorum S2 2: NAD Metabolism
Organism: Tenacibaculum holothuriorum S2 2
6 reactions and 8 genes.
The model file names no subsystems; reactions are grouped by the subsystem or pathway that their identifiers have in BiGG, VMH, KEGG or MetaCyc, so a group may be only a fragment of its pathway.

1. Nicotinate-mononucleotide adenylyltransferase, EC 6.3.5.1
   ATP + Deamino-NAD+ + L-Glutamine + H2O => AMP + L-Glutamate + H+ + Nicotinamide adenine dinucleotide + Diphosphate  (cytosol)
   Genes: WP_086029973.1 or WP_086031679.1

2. Nicotinamide ribonucleotide phosphohydrolase, EC 3.1.3.5
   H2O + NMN => Phosphate + N Ribosylnicotinamide C11H15N2O5  (cytosol)
   Genes: WP_086028920.1 or WP_086030125.1 or WP_086030534.1 or WP_086031114.1

3. Purine nucleoside phosphorylase, EC 2.4.2.1
   Phosphate + N Ribosylnicotinamide C11H15N2O5 <=> H+ + Nicotinamide + Alpha-D-Ribose 1-phosphate  (cytosol)
   Genes: WP_086029658.1 or WP_086030466.1

4. Nucleotide phosphatase, EC 2.4.2.1
   H+ + Nicotinate + Alpha-D-Ribose 1-phosphate => Phosphate + Nicotinate D-ribonucleoside  (cytosol)
   Genes: WP_086029658.1

5. Nicotinate D-ribonucleotide synthase (ATP), EC 2.7.1.173
   ATP + Nicotinate D-ribonucleoside => ADP + H+ + Nicotinate D-ribonucleotide  (cytosol)
   Genes: WP_086030125.1 or WP_086030534.1

6. 5'-nucleotidase, EC 3.1.3.5
   H2O + Nicotinate D-ribonucleotide => Phosphate + Nicotinate D-ribonucleoside  (cytosol)
   Genes: WP_086028920.1 or WP_086030534.1 or WP_086031114.1